Protein homeostasis > autophagy > initiation complex > accessory component ATG13
Cucumis sativus, MapMan bin assignment (MapMan store resource 536)

Identifier: 19.3.1.2
Parent bin: Protein homeostasis > autophagy > initiation complex

Genes assigned to this bin (1):
- csav3_6g041860
